Tetrahydrofolate biosynthesis in Actinoplanes friuliensis DSM 7358

Class: Cofactor biosynthesis. Proteins placed by automatic annotation (unreviewed entries).

Sub-pathway: 2-amino-4-hydroxy-6-hydroxymethyl-7,8-dihydropteridine diphosphate from 7,8-dihydroneopterin triphosphate
Step 3 of 4: dihydroneopterin aldolase (EC 4.1.2.25). Genes: AFR_41465 (U5WC63)
  7,8-dihydroneopterin = 6-hydroxymethyl-7,8-dihydropterin + glycolaldehyde [RHEA:10540]
Step 4 of 4: 2-amino-4-hydroxy-6-hydroxymethyldihydropteridine diphosphokinase (EC 2.7.6.3). Genes: AFR_41460 (U5WF62)
  6-hydroxymethyl-7,8-dihydropterin + ATP = (7,8-dihydropterin-6-yl)methyl diphosphate + AMP + H(+) [RHEA:11412]

Sub-pathway: 7,8-dihydrofolate from 2-amino-4-hydroxy-6-hydroxymethyl-7,8-dihydropteridine diphosphate and 4-aminobenzoate
Step 1 of 2: dihydropteroate synthase (EC 2.5.1.15). Genes: AFR_41470 (U5WBK4)
  (7,8-dihydropterin-6-yl)methyl diphosphate + 4-aminobenzoate = 7,8-dihydropteroate + diphosphate [RHEA:19949]

Sub-pathway: 5,6,7,8-tetrahydrofolate from 7,8-dihydrofolate
Step 1 of 1: dihydrofolate reductase (EC 1.5.1.3). Genes: AFR_35130 (U5W8E9)
  (6S)-5,6,7,8-tetrahydrofolate + NADP(+) = 7,8-dihydrofolate + NADPH + H(+) [RHEA:15009]

Not placed at a step:
Other members. Genes: AFR_20040 (U5W2S1)
